Organism: Mus musculus (translated from human by orthology)

Regulation collected from pathway and interaction resources:
1. Gm45928 activates [this gene product] [HINT, IntAct, Wang; PMID 16510448, 31449058, 32111820, 33961781]
2. Pold4 (DNA polymerase delta subunit 4) activates [this gene product] [HINT, IntAct, Wang; PMID 16510448, 31449058, 32111820, 33961781]
3. Cdk2 (Cyclin-dependent kinase 2) acts on [this gene product] [HPRD, PhosphoPoint; PMID 16479163]
4. Signalling regulators without a cited paper, each activates [this gene product]: Fen1, Lig1 [Wang]
5. Signalling regulators without a cited paper, each acts on [this gene product]: Map3k7 [PhosphoSite]
6. Creb1 (Cyclic AMP-responsive element-binding protein 1) induces transcription of [this gene product] [RegNetwork, TRED, TRRUST, DoRothEA confidence A; PMID 10978529]
7. Esr1 (Estrogen receptor) regulates transcription of [this gene product] [HTRIdb; PMID 18414489]
8. Jun (Transcription factor Jun) induces transcription of [this gene product] [RegNetwork, TRED, TRRUST, DoRothEA confidence A; PMID 10978529]
9. Myc (Myc proto-oncogene protein) induces transcription of [this gene product] [DoRothEA-A, HTRI, HTRIdb, RegNetwork, TRED, DoRothEA confidence A; PMID 12695333]
10. Nfic (Nuclear factor 1 C-type) induces transcription of [this gene product] [RegNetwork, TRED, TRRUST, DoRothEA confidence A; PMID 10978529]
11. Sp1 induces transcription of [this gene product] [TRRUST, DoRothEA confidence D; PMID 10978529]
12. Tp53 (Cellular tumor antigen p53) induces transcription of [this gene product] [ARACNe-GTEx, HTRI, HTRIdb, DoRothEA confidence D; PMID 19861536]
13. Tp63 (Tumor protein 63) induces transcription of [this gene product] [HTRI, HTRIdb, DoRothEA confidence D; PMID 19861536]
14. Tp73 (Tumor protein p73) induces transcription of [this gene product] [HTRI, HTRIdb, DoRothEA confidence D; PMID 19861536]
15. Transcription factors without a cited paper, each regulates transcription of [this gene product]: E2f4 [ARACNe-GTEx, PAZAR, RegNetwork, TRED, DoRothEA confidence A]
16. Phosphorylation at Thr33 by Map3k7 [PhosphoSite]
17. Binding partners, no direction known: Cdkn1a [HPRD, SPIKE; PMID 12522211, 16189514]; Kctd13 [HPRD, SPIKE; PMID 11593007, 16189514]; Lsm6 [HPRD, SPIKE; PMID 15231747, 16189514]; Pcna [HINT, HPRD, IntAct, Lit-BM-17, SPIKE, Wang; PMID 11986310, 16000169, 26496610, 12171929, 26030842, 24939902, 16189514, 19153658]; Poldip2 [HPRD, SPIKE; PMID 12522211, 16189514]; Poldip3 [HPRD, SPIKE; PMID 12522211, 16189514]; Wrn [HPRD, SPIKE; PMID 11027336, 19969545]

Target: Pold2
Identifier: O35654
Protein name: DNA polymerase delta subunit 2